L-leucine biosynthesis in Thermomonas brevis

Class: Amino-acid biosynthesis. Proteins placed by automatic annotation (unreviewed entries).

Sub-pathway: L-leucine from 3-methyl-2-oxobutanoate
Step 1 of 4: 2-isopropylmalate synthase (EC 2.3.3.13). Genes: leuA (H9L17_06430, A0A7G9QWN7)
  3-methyl-2-oxobutanoate + acetyl-CoA + H2O = (2S)-2-isopropylmalate + CoA + H(+) [RHEA:21524]
Step 2 of 4: 3-isopropylmalate dehydratase (EC 4.2.1.33). Genes: leuD (H9L17_06445, A0A7G9QWP0), leuC (H9L17_06450, A0A7G9QWP1)
  (2R,3S)-3-isopropylmalate = (2S)-2-isopropylmalate [RHEA:32287]
Step 3 of 4: 3-isopropylmalate dehydrogenase (EC 1.1.1.85). Genes: leuB (H9L17_06435, A0A7G9QWN8)
  (2R,3S)-3-isopropylmalate + NAD(+) = 4-methyl-2-oxopentanoate + CO2 + NADH [RHEA:32271]
Step 4 of 4: branched-chain-amino-acid transaminase (EC 2.6.1.42). Genes: H9L17_11420 (A0A7G9QR26)
  L-isoleucine + 2-oxoglutarate = (S)-3-methyl-2-oxopentanoate + L-glutamate [RHEA:24801]
  L-valine + 2-oxoglutarate = 3-methyl-2-oxobutanoate + L-glutamate [RHEA:24813]
  L-leucine + 2-oxoglutarate = 4-methyl-2-oxopentanoate + L-glutamate [RHEA:18321]
